DTDP-L-rhamnose biosynthesis in Bacillus zhangzhouensis

Class: Carbohydrate biosynthesis. Proteins placed by automatic annotation (unreviewed entries).

Other members. Genes: BA70_03410 (A0A081LAP3)
